AGORA2 Bifidobacterium pseudolongum subsp Pseudolongum DSM 20099: Pyruvate metabolism
Organism: Bifidobacterium pseudolongum subsp Pseudolongum DSM 20099
12 reactions and 12 genes.

- Acetaldehyde + CoA + NAD+ <=> Acetyl-CoA + H+ + NADH in the cytosol. acetaldehyde dehydrogenase (acetylating) (EC 1.2.1.10), encoded by g.239965.CDS.888.
- Acetyl-CoA + Carboxybiotin-carboxyl-carrier protein => Holocarboxylase (biotin covalent bound to Lys residue of apoC) + Malonyl-CoA in the cytosol. Acetyl-CoA:carbon-dioxide ligase (ADP-forming) (EC 6.4.1.2), encoded by g.239965.CDS.1193 and g.239965.CDS.1193.
- Acetyl-CoA + phosphate <=> Acetyl phosphate + CoA in the cytosol. phosphotransacetylase (EC 2.3.1.8), encoded by g.239965.CDS.253.
- Acetate + ATP <=> Acetyl phosphate + ADP in the cytosol. acetate kinase (EC 2.7.2.1), encoded by g.239965.CDS.722.
- CO2 + NADH + Succinyl-CoA => 2-Oxoglutarate + CoA + NAD+ in the cytosol. 2-Oxogluterate synthase (EC 1.2.4.2, 1.8.1.4, 2.3.1.61), encoded by g.239965.CDS.607.
- D-Glyceraldehyde + H+ + NADH <=> Glycerol + NAD+ in the cytosol. alcohol dehydrogenase (glycerol) (EC 1.1.1.1), encoded by g.239965.CDS.888 or g.239965.CDS.797.
- glycolaldehyde + H+ + NADH <=> 1,2-Ethanediol + NAD+ in the cytosol. Lactaldehyde reductase (glycolaldehyde), encoded by g.239965.CDS.710.
- 2 Ferricytochrome c + L-lactate => 2 Ferrocytochrome C + 2 H+ + Pyruvate in the cytosol. L-Lactate dehydrogenase, irreversible, encoded by g.239965.CDS.1318 or g.239965.CDS.414.
- CoA + Pyruvate => Acetyl-CoA + Formate in the cytosol. pyruvate formate lyase (EC 2.3.1.54), encoded by g.239965.CDS.461 or g.239965.CDS.833.
- L-lactate + Ubiquinone-8 => Pyruvate + Ubiquinol-8 in the cytosol. L-Lactate dehydrogenase (ubiquinone) (EC 1.1.2.3), encoded by g.239965.CDS.414 or g.239965.CDS.1318.
- L-lactate + Menaquinone 8 => Menaquinol 8 + Pyruvate in the cytosol. L-Lactate dehydrogenase (menaquinone) (EC 1.1.2.3), encoded by g.239965.CDS.1318 or g.239965.CDS.414.
- CO2 + H2O + Phosphoenolpyruvate => H+ + Oxaloacetate + phosphate in the cytosol. phosphoenolpyruvate carboxylase (EC 4.1.1.31), encoded by g.239965.CDS.1027.

Genes: g.239965.CDS.888, g.239965.CDS.1193, g.239965.CDS.722, g.239965.CDS.607, g.239965.CDS.797, g.239965.CDS.710, g.239965.CDS.1318, g.239965.CDS.414, g.239965.CDS.461, g.239965.CDS.833, g.239965.CDS.1027, g.239965.CDS.253